# Gpr62
Organism: Mus musculus (translated from human by orthology)
Evidence: text mining, prediction, high-throughput screens or automatic expansion of pathway diagrams; not curated as such by hand
Identifier: Q80UC6
Protein name: G protein-coupled receptor 62

Text-mined or predicted regulation:
- Transcription factors without a cited paper, each regulates transcription of Gpr62: Cebpa, Ctcf [PAZAR, DoRothEA confidence D]